EMBL GEMs Nocardia niigatensis NBRC 100131: Murein Recycling
Organism: Nocardia niigatensis NBRC 100131
12 reactions and 6 genes.
The model file names no subsystems; reactions are grouped by the subsystem or pathway that their identifiers have in BiGG, VMH, KEGG or MetaCyc, so a group may be only a fragment of its pathway.

reaction | equation | compartment | EC | gene rule | PMID
D-alanine-D-alanine dipeptidase | D-Alanyl-D-alanine + H2O -> 2 D-Alanine | cytosol | 3.4.13.22 | WP_083868605.1 | -
Murein D,D-endopeptidase (murein5px4p) (periplasm) | H2O + Two disacharide linked murein units, pentapeptide crosslinked tetrapeptide (A2pm->D-ala) (middle of chain) -> Two linked disacharide pentapeptide and tetrapeptide murein units (uncrosslinked, middle of chain) | periplasm | - | WP_083868527.1 | -
Murein D,D-endopeptidase (murein4px4px4p) (periplasm) | H2O + Three disacharide linked murein units (tetrapeptide crosslinked tetrapeptide (A2pm->D-ala) & tetrapeptide corsslinked tetrapeptide (A2pm->D-ala)) (middle of chain) -> Three disacharide linked murein units (tetrapeptide crosslinked tetrapeptide (A2pm->D-ala), one uncrosslinked tetrapaptide) (middle of chain) | periplasm | - | WP_083868527.1 | -
Murein lytic transglycosylase (murein4px4p4p) (periplasm) | Three disacharide linked murein units (tetrapeptide crosslinked tetrapeptide (A2pm->D-ala), one uncrosslinked tetrapaptide) (middle of chain) -> N-Acetyl-D-glucosamine(anhydrous)N-Acetylmuramyl-tetrapeptide + Two disacharide linked murein units, tetrapeptide corsslinked tetrapeptide (A2pm->D-ala) (middle of chain) | periplasm | - | WP_063710987.1 | -
N-Acetyl-D-glucosamine(anhydrous)N-Acetylmuramyl-tetrapeptide amidase (periplasm) | N-Acetyl-D-glucosamine(anhydrous)N-Acetylmuramyl-tetrapeptide + H2O -> L-alanine-D-glutamate-meso-2,6-diaminoheptanedioate-D-alanine + N-Acetyl-D-glucosamine(anhydrous)N-Acetylmuramic acid | periplasm | - | WP_040862562.1 | -
N-Acetyl-D-glucosamine(anhydrous)N-Acetylmuramyl-tetrapeptide L,D-carboxypeptidase (periplasmic) | N-Acetyl-D-glucosamine(anhydrous)N-Acetylmuramyl-tetrapeptide + H2O -> D-Alanine + N-Acetyl-D-glucosamine(anhydrous)N-Acetylmuramyl-tripeptide | periplasm | - | - | -
N-Acetyl-D-glucosamine(anhydrous)N-Acetylmuramyl-tripeptide amidase (periplasm) | N-Acetyl-D-glucosamine(anhydrous)N-Acetylmuramyl-tripeptide + H2O -> L-alanine-D-glutamate-meso-2,6-diaminoheptanedioate + N-Acetyl-D-glucosamine(anhydrous)N-Acetylmuramic acid | periplasm | - | WP_040862562.1 | -
Murein D,D-endopeptidase (murein4px4p) (periplasm) | H2O + Two disacharide linked murein units, tetrapeptide corsslinked tetrapeptide (A2pm->D-ala) (middle of chain) -> Two linked disacharide tetrapeptide murein units (uncrosslinked, middle of chain) | periplasm | - | WP_083868527.1 | -
Murein lytic transglycosylase (murein4p4p) (periplasm) | Two linked disacharide tetrapeptide murein units (uncrosslinked, middle of chain) -> 2 N-Acetyl-D-glucosamine(anhydrous)N-Acetylmuramyl-tetrapeptide | periplasm | - | WP_063710987.1 | -
Murein L,D-endopeptidase (murein5px3p) (periplasm) | H2O + Two disacharide linked murein units, pentapeptide corsslinked tripeptide (A2pm->A2pm) (middle of chain) -> Two linked disacharide pentapeptide and tripeptide murein units (uncrosslinked, middle of chain) | periplasm | - | WP_083869022.1 or WP_083869316.1 | -
Murein lytic transglycosylase (murein4p3p) (periplasm) | Two linked disacharide tetrapeptide and tripeptide murein units (uncrosslinked, middle of chain) -> N-Acetyl-D-glucosamine(anhydrous)N-Acetylmuramyl-tripeptide + N-Acetyl-D-glucosamine(anhydrous)N-Acetylmuramyl-tetrapeptide | periplasm | - | WP_063710987.1 | -
Murein lytic transglycosylase (murein3p3p) (periplasm) | Two linked disacharide tripeptide murein units (uncrosslinked, middle of chain) -> 2 N-Acetyl-D-glucosamine(anhydrous)N-Acetylmuramyl-tripeptide | periplasm | - | WP_063710987.1 | -

Genes: WP_040862562.1, WP_083868605.1, WP_083868527.1, WP_083869022.1, WP_083869316.1, WP_063710987.1